CTP biosynthesis via salvage pathway in Streptococcus cuniculipharyngis

Class: Pyrimidine metabolism. Proteins placed by automatic annotation (unreviewed entries).

Sub-pathway: CTP from cytidine
Step 1 of 3: uridine/cytidine kinase (EC 2.7.1.48). Genes: udk (FRX57_00305, A0A5C5SEZ0)
  cytidine + ATP = CMP + ADP + H(+) [RHEA:24674]
  uridine + ATP = UMP + ADP + H(+) [RHEA:16825]
